biotin-carboxyl carrier protein assembly in Microchloropsis gaditana
Subsystem of 16bestgem Nannochloropsis gaditana, a genome-scale metabolic model of Microchloropsis gaditana. It holds 4 reactions and 17 genes.

1. Biotin/lipoate A/B protein ligase (BIOTINLIG-RXN)
   a [biotin carboxyl-carrier protein]-L-lysine + biotin + ATP => diphosphate + AMP + a [biotin carboxyl-carrier protein]-N6-biotinyl-L-lysine + H+  (cytosol)
   Genes: (Naga_100055g16) or (Naga_100010g12) or (Naga_100010g12 and rpl1) or (Naga_100052g24) or (Naga_100014g80)

2. RXN-7101
   2 a [biotin carboxyl-carrier protein]-N6-biotinyl-L-lysine => a [biotin carboxyl-carrier-protein dimer]-N6-biotinyl-L-lysine  (cytosol)

3. biotin carboxylase (BIOTIN-CARBOXYL-RXN)
   hydrogencarbonate + a [biotin carboxyl-carrier-protein dimer]-N6-biotinyl-L-lysine + ATP => phosphate + a [carboxyl-carrier protein dimer]-N6-carboxybiotinyl-L-lysine + ADP + H+  (cytosol)
   Genes: (Naga_100053g29) or (Naga_101049g3) or (Naga_100056g6) or (Naga_100079g2) or (Naga_100002g147)

4. RXN0-5055
   acetyl-CoA + a [carboxyl-carrier protein dimer]-N6-carboxybiotinyl-L-lysine => malonyl-CoA + a [biotin carboxyl-carrier-protein dimer]-N6-biotinyl-L-lysine  (cytosol)
   Genes: (Naga_101049g3) or (rbcL) or (Naga_100021g59) or (Naga_100061g16) or (Naga_100056g6) or (Naga_101241g2 and Naga_101196g3) or (Naga_100054g37) or (Naga_101196g3) or (Naga_101620g1)